DNA replication in Dehalogenimonas alkenigignens

Class: Genetic information processing. Proteins placed by automatic annotation (unreviewed entries).

Member: ribonucleoside-diphosphate reductase (EC 1.17.4.1). Genes: DEALK_07310 (A0A0W0GH47), DEALK_11320 (A0A0W0GI80), DEALK_17130 (A0A0W0GK15), DEALK_00160 (A0A0W0GKM5), DEALK_01000 (A0A0W0GKW4), DEALK_01480 (A0A0W0GL22)
  a 2'-deoxyribonucleoside 5'-diphosphate + [thioredoxin]-disulfide + H2O = a ribonucleoside 5'-diphosphate + [thioredoxin]-dithiol [RHEA:23252]
